L-cysteine biosynthesis in Theropithecus gelada

Class: Amino-acid biosynthesis. Proteins placed by automatic annotation (unreviewed entries).

Sub-pathway: L-cysteine from L-homocysteine and L-serine
Step 1 of 2: cystathionine beta-synthase (EC 4.2.1.22). Genes: CBS (A0A8D2FLH1)
  L-homocysteine + L-serine = L,L-cystathionine + H2O [RHEA:10112]
Step 2 of 2: cystathionine gamma-lyase (EC 4.4.1.1); homocysteine desulfhydrase (EC 4.4.1.2). Genes: CTH (A0A8D2FDS1)
  L,L-cystathionine + H2O = 2-oxobutanoate + L-cysteine + NH4(+) [RHEA:14005]
  L-homoserine = 2-oxobutanoate + NH4(+) [RHEA:24923]
  L-homocysteine + H2O = 2-oxobutanoate + hydrogen sulfide + NH4(+) + H(+) [RHEA:14501]
  L-cysteine + H2O = hydrogen sulfide + pyruvate + NH4(+) + H(+) [RHEA:24931]
  L-selenocystathionine + H2O = L-selenocysteine + 2-oxobutanoate + NH4(+) [RHEA:31151]
Step 2 of 2: cystathionine gamma-lyase (EC 4.4.1.1); homocysteine desulfhydrase (EC 4.4.1.2). Genes: CTH (A0A8D2F6K5)
  L,L-cystathionine + H2O = 2-oxobutanoate + L-cysteine + NH4(+) [RHEA:14005]
  L-cysteine + H2O = hydrogen sulfide + pyruvate + NH4(+) + H(+) [RHEA:24931]
  L-homoserine = 2-oxobutanoate + NH4(+) [RHEA:24923]
  L-homocysteine + H2O = 2-oxobutanoate + hydrogen sulfide + NH4(+) + H(+) [RHEA:14501]
  L-selenocystathionine + H2O = L-selenocysteine + 2-oxobutanoate + NH4(+) [RHEA:31151]
